D-ribose degradation in Cohaesibacter celericrescens

Class: Carbohydrate metabolism. Proteins placed by automatic annotation (unreviewed entries).

Sub-pathway: D-ribose 5-phosphate from beta-D-ribopyranose
Step 2 of 2: ribokinase (EC 2.7.1.15). Genes: rbsK (C0081_06640, A0A2N5XU23)
  D-ribose + ATP = D-ribose 5-phosphate + ADP + H(+) [RHEA:13697]

Not placed at a step:
Member: deoxyribokinase (EC 2.7.1.229). Genes: rbsK (C0081_00400, A0A2N5XW68)
  2-deoxy-D-ribose + ATP = 2-deoxy-D-ribose 5-phosphate + ADP + H(+) [RHEA:30871]
